CTP biosynthesis via de novo pathway in Staphylococcus piscifermentans

Class: Pyrimidine metabolism. Proteins placed by automatic annotation (unreviewed entries).

Sub-pathway: UDP from UMP (UMPK route)
Step 1 of 1: UMP kinase (EC 2.7.4.22). Genes: pyrH (SPI02_08470, A0A239U5H4)
  UMP + ATP = UDP + ADP [RHEA:24400]

Sub-pathway: CTP from UDP
Step 2 of 2: CTP synthase (glutamine hydrolyzing) (EC 6.3.4.2). Genes: pyrG (SPI02_15210, A0A239TT07)
  UTP + L-glutamine + ATP + H2O = CTP + L-glutamate + ADP + phosphate + 2 H(+) [RHEA:26426]
  UTP + NH4(+) + ATP = CTP + ADP + phosphate + 2 H(+) [RHEA:16597]
  L-glutamine + H2O = L-glutamate + NH4(+) [RHEA:15889]
